TRNA-queuosine biosynthesis in Antrihabitans cavernicola

Class: tRNA modification. Proteins placed by automatic annotation (unreviewed entries).

Member: tRNA-guanosine(34) preQ1 transglycosylase (EC 2.4.2.29). Genes: tgt (FOY51_00875, A0A5A7SEM9)
  7-aminomethyl-7-carbaguanine + guanosine(34) in tRNA = 7-aminomethyl-7-carbaguanosine(34) in tRNA + guanine [RHEA:24104]
